D-alanine biosynthesis in Komagataeibacter swingsii

Class: Amino-acid biosynthesis. Proteins placed by automatic annotation (unreviewed entries).

Sub-pathway: D-alanine from L-alanine
Step 1 of 1: alanine racemase (EC 5.1.1.1). Genes: alr (CFR76_02570, A0A2V4R7Q2)
  L-alanine = D-alanine [RHEA:20249]
